Regulon: Do009234.1 targets
Species: Dichanthelium oligosanthes
Database: PlantRegMap
Method: promoter motif matches that lie in conserved elements or pass the FunTFBS conservation filter

Targets with a functional binding site (FunTFBS) (15):
Do006355.1 Do011341.1 Do004304.1 Do007927.1 Do005204.1 Do018033.1 Do016844.1 Do007367.1 Do011112.1 Do004328.1 Do025830.1 Do020450.1 Do011338.1 Do007396.1 Do008260.1

Targets with a motif in a conserved element (31):
Do003581.1, Do004784.1, Do000165.1, Do003527.1, Do021913.1, Do008693.1, Do003162.1, Do012826.1, Do012986.1, Do012670.1, Do001569.1, Do014124.1, Do008621.1, Do028486.1, Do003516.1, Do011303.1, Do009099.1, Do009202.1, Do014209.1, Do014972.1, Do011292.1, Do007689.1, Do014142.1, Do019389.1, Do026770.1,
Do002776.1, Do012072.1, Do019684.1, Do002183.1, Do004310.1, Do001953.1
